Organism: Avicennia marina
Source: MapMan bin assignment (PLAZA 5.0)

Genes assigned to this bin (1):
- MSTRG.17935

MapMan bin: Cell cycle organisation > mitosis and meiosis > sister chromatid separation > cohesin loading > SCC2-SCC4 adherin complex > adherin (SCC4)
Identifier: 13.3.4.2.1.2
Parent bin: Cell cycle organisation > mitosis and meiosis > sister chromatid separation > cohesin loading > SCC2-SCC4 adherin complex
